Retinol metabolism in Chinchilla lanigera

Class: Cofactor metabolism. Proteins placed by automatic annotation (unreviewed entries).

Member: NADP-retinol dehydrogenase (EC 1.1.1.300). Genes: RDH10 (A0A8C2UT63)
  all-trans-retinol + NADP(+) = all-trans-retinal + NADPH + H(+) [RHEA:25033]
Member: hydroperoxy icosatetraenoate dehydratase (EC 4.2.1.152). Genes: CYP1A2 (A0A8C2UYA0)
  all-trans-retinol + reduced [NADPH--hemoprotein reductase] + O2 = all-trans-retinal + oxidized [NADPH--hemoprotein reductase] + 2 H2O + H(+) [RHEA:42092]
  estrone + reduced [NADPH--hemoprotein reductase] + O2 = 2-hydroxyestrone + oxidized [NADPH--hemoprotein reductase] + H2O + H(+) [RHEA:47208]
  17beta-estradiol + reduced [NADPH--hemoprotein reductase] + O2 = 2-hydroxy-17beta-estradiol + oxidized [NADPH--hemoprotein reductase] + H2O + H(+) [RHEA:47212]
  estrone + reduced [NADPH--hemoprotein reductase] + O2 = 4-hydroxyestrone + oxidized [NADPH--hemoprotein reductase] + H2O + H(+) [RHEA:47292]
  (4Z,7Z,10Z,13Z,16Z,19Z)-docosahexaenoate + reduced [NADPH--hemoprotein reductase] + O2 = (19R,20S)-epoxy-(4Z,7Z,10Z,13Z,16Z)-docosapentaenoate + oxidized [NADPH--hemoprotein reductase] + H2O + H(+) [RHEA:52120]
  17beta-estradiol + reduced [NADPH--hemoprotein reductase] + O2 = 4-hydroxy-17beta-estradiol + oxidized [NADPH--hemoprotein reductase] + H2O + H(+) [RHEA:47280]
  (5Z,8Z,11Z,14Z)-eicosatetraenoate + reduced [NADPH--hemoprotein reductase] + O2 = (14R,15S)-epoxy-(5Z,8Z,11Z)-eicosatrienoate + oxidized [NADPH--hemoprotein reductase] + H2O + H(+) [RHEA:49860]
  all-trans-retinal + reduced [NADPH--hemoprotein reductase] + O2 = all-trans-retinoate + oxidized [NADPH--hemoprotein reductase] + H2O + 2 H(+) [RHEA:42088]
  (5S)-hydroperoxy-(6E,8Z,11Z,14Z)-eicosatetraenoate = 5-oxo-(6E,8Z,11Z,14Z)-eicosatetraenoate + H2O [RHEA:48632]
  (15S)-hydroperoxy-(5Z,8Z,11Z,13E)-eicosatetraenoate = 15-oxo-(5Z,8Z,11Z,13E)-eicosatetraenoate + H2O [RHEA:48636]
  (12S)-hydroperoxy-(5Z,8Z,10E,14Z)-eicosatetraenoate = 12-oxo-(5Z,8Z,10E,14Z)-eicosatetraenoate + H2O [RHEA:37947]
  (13S)-hydroperoxy-(9Z,11E)-octadecadienoate = 13-oxo-(9Z,11E)-octadecadienoate + H2O [RHEA:48716]
  (5Z,8Z,11Z,14Z,17Z)-eicosapentaenoate + reduced [NADPH--hemoprotein reductase] + O2 = (17R,18S)-epoxy-(5Z,8Z,11Z,14Z)-eicosatetraenoate + oxidized [NADPH--hemoprotein reductase] + H2O + H(+) [RHEA:39779]
  (5Z,8Z,11Z,14Z)-eicosatetraenoate + reduced [NADPH--hemoprotein reductase] + O2 = 19-hydroxy-(5Z,8Z,11Z,14Z)-eicosatetraenoate + oxidized [NADPH--hemoprotein reductase] + H2O + H(+) [RHEA:39759]
Member: hydroperoxy icosatetraenoate dehydratase (EC 4.2.1.152). Genes: CYP1A1 (A0A8C2V8W5)
  all-trans-retinol + reduced [NADPH--hemoprotein reductase] + O2 = all-trans-retinal + oxidized [NADPH--hemoprotein reductase] + 2 H2O + H(+) [RHEA:42092]
  estrone + reduced [NADPH--hemoprotein reductase] + O2 = 2-hydroxyestrone + oxidized [NADPH--hemoprotein reductase] + H2O + H(+) [RHEA:47208]
  estrone + reduced [NADPH--hemoprotein reductase] + O2 = 4-hydroxyestrone + oxidized [NADPH--hemoprotein reductase] + H2O + H(+) [RHEA:47292]
  17beta-estradiol + reduced [NADPH--hemoprotein reductase] + O2 = 2-hydroxy-17beta-estradiol + oxidized [NADPH--hemoprotein reductase] + H2O + H(+) [RHEA:47212]
  17beta-estradiol + reduced [NADPH--hemoprotein reductase] + O2 = 4-hydroxy-17beta-estradiol + oxidized [NADPH--hemoprotein reductase] + H2O + H(+) [RHEA:47280]
  (4Z,7Z,10Z,13Z,16Z,19Z)-docosahexaenoate + reduced [NADPH--hemoprotein reductase] + O2 = (19R,20S)-epoxy-(4Z,7Z,10Z,13Z,16Z)-docosapentaenoate + oxidized [NADPH--hemoprotein reductase] + H2O + H(+) [RHEA:52120]
  (5Z,8Z,11Z,14Z)-eicosatetraenoate + reduced [NADPH--hemoprotein reductase] + O2 = (14R,15S)-epoxy-(5Z,8Z,11Z)-eicosatrienoate + oxidized [NADPH--hemoprotein reductase] + H2O + H(+) [RHEA:49860]
  all-trans-retinal + reduced [NADPH--hemoprotein reductase] + O2 = all-trans-retinoate + oxidized [NADPH--hemoprotein reductase] + H2O + 2 H(+) [RHEA:42088]
  (13S)-hydroperoxy-(9Z,11E)-octadecadienoate = 13-oxo-(9Z,11E)-octadecadienoate + H2O [RHEA:48716]
  (15S)-hydroperoxy-(5Z,8Z,11Z,13E)-eicosatetraenoate = 15-oxo-(5Z,8Z,11Z,13E)-eicosatetraenoate + H2O [RHEA:48636]
  (12S)-hydroperoxy-(5Z,8Z,10E,14Z)-eicosatetraenoate = 12-oxo-(5Z,8Z,10E,14Z)-eicosatetraenoate + H2O [RHEA:37947]
  (5S)-hydroperoxy-(6E,8Z,11Z,14Z)-eicosatetraenoate = 5-oxo-(6E,8Z,11Z,14Z)-eicosatetraenoate + H2O [RHEA:48632]
  (5Z,8Z,11Z,14Z,17Z)-eicosapentaenoate + reduced [NADPH--hemoprotein reductase] + O2 = (17R,18S)-epoxy-(5Z,8Z,11Z,14Z)-eicosatetraenoate + oxidized [NADPH--hemoprotein reductase] + H2O + H(+) [RHEA:39779]
  (5Z,8Z,11Z,14Z)-eicosatetraenoate + reduced [NADPH--hemoprotein reductase] + O2 = 19-hydroxy-(5Z,8Z,11Z,14Z)-eicosatetraenoate + oxidized [NADPH--hemoprotein reductase] + H2O + H(+) [RHEA:39759]
Member: hydroperoxy icosatetraenoate dehydratase (EC 4.2.1.152). Genes: CYP1A1 (A0A8C2V3S6)
  all-trans-retinol + reduced [NADPH--hemoprotein reductase] + O2 = all-trans-retinal + oxidized [NADPH--hemoprotein reductase] + 2 H2O + H(+) [RHEA:42092]
  estrone + reduced [NADPH--hemoprotein reductase] + O2 = 2-hydroxyestrone + oxidized [NADPH--hemoprotein reductase] + H2O + H(+) [RHEA:47208]
  estrone + reduced [NADPH--hemoprotein reductase] + O2 = 4-hydroxyestrone + oxidized [NADPH--hemoprotein reductase] + H2O + H(+) [RHEA:47292]
  17beta-estradiol + reduced [NADPH--hemoprotein reductase] + O2 = 2-hydroxy-17beta-estradiol + oxidized [NADPH--hemoprotein reductase] + H2O + H(+) [RHEA:47212]
  (5Z,8Z,11Z,14Z)-eicosatetraenoate + reduced [NADPH--hemoprotein reductase] + O2 = (14R,15S)-epoxy-(5Z,8Z,11Z)-eicosatrienoate + oxidized [NADPH--hemoprotein reductase] + H2O + H(+) [RHEA:49860]
  17beta-estradiol + reduced [NADPH--hemoprotein reductase] + O2 = 4-hydroxy-17beta-estradiol + oxidized [NADPH--hemoprotein reductase] + H2O + H(+) [RHEA:47280]
  (4Z,7Z,10Z,13Z,16Z,19Z)-docosahexaenoate + reduced [NADPH--hemoprotein reductase] + O2 = (19R,20S)-epoxy-(4Z,7Z,10Z,13Z,16Z)-docosapentaenoate + oxidized [NADPH--hemoprotein reductase] + H2O + H(+) [RHEA:52120]
  all-trans-retinal + reduced [NADPH--hemoprotein reductase] + O2 = all-trans-retinoate + oxidized [NADPH--hemoprotein reductase] + H2O + 2 H(+) [RHEA:42088]
  (15S)-hydroperoxy-(5Z,8Z,11Z,13E)-eicosatetraenoate = 15-oxo-(5Z,8Z,11Z,13E)-eicosatetraenoate + H2O [RHEA:48636]
  (5S)-hydroperoxy-(6E,8Z,11Z,14Z)-eicosatetraenoate = 5-oxo-(6E,8Z,11Z,14Z)-eicosatetraenoate + H2O [RHEA:48632]
  (12S)-hydroperoxy-(5Z,8Z,10E,14Z)-eicosatetraenoate = 12-oxo-(5Z,8Z,10E,14Z)-eicosatetraenoate + H2O [RHEA:37947]
  (13S)-hydroperoxy-(9Z,11E)-octadecadienoate = 13-oxo-(9Z,11E)-octadecadienoate + H2O [RHEA:48716]
  (5Z,8Z,11Z,14Z,17Z)-eicosapentaenoate + reduced [NADPH--hemoprotein reductase] + O2 = (17R,18S)-epoxy-(5Z,8Z,11Z,14Z)-eicosatetraenoate + oxidized [NADPH--hemoprotein reductase] + H2O + H(+) [RHEA:39779]
  (5Z,8Z,11Z,14Z)-eicosatetraenoate + reduced [NADPH--hemoprotein reductase] + O2 = 19-hydroxy-(5Z,8Z,11Z,14Z)-eicosatetraenoate + oxidized [NADPH--hemoprotein reductase] + H2O + H(+) [RHEA:39759]
